N-acetylneuraminate degradation in Monodelphis domestica

Class: Amino-sugar metabolism. Proteins placed by automatic annotation (unreviewed entries).

Sub-pathway: D-fructose 6-phosphate from N-acetylneuraminate
Step 4 of 5: N-acetylglucosamine-6-phosphate deacetylase (EC 3.5.1.25). Genes: ENSMODG00000015443.4 (F6S4I5)
  N-acetyl-D-glucosamine 6-phosphate + H2O = D-glucosamine 6-phosphate + acetate [RHEA:22936]

Not placed at a step:
Member: N-acylglucosamine 2-epimerase (EC 5.1.3.8). Genes: RENBP (F6QCF6)
  an N-acyl-D-glucosamine = an N-acyl-D-mannosamine [RHEA:19033]
